lysine biosynthetic pathway
Mus musculus, Rat Genome Database Pathway Ontology annotations

Those metabolic reactions involved in the biosynthesis of lysine - an essential amino acid. In plants and bacteria it is synthesized from aspartate.

Identifier: PW:0000074
Parent terms: is a amino acid metabolic pathway (KEGG)
Evidence codes: IEA electronic annotation

Genes annotated directly (3):
- Aadat (aminoadipate aminotransferase): IEA from KEGG
- Aass (aminoadipate-semialdehyde synthase): IEA from KEGG
- Aldh7a1 (aldehyde dehydrogenase family 7, member A1): IEA from KEGG
